Organism: Davidia involucrata
Source: MapMan bin assignment (PLAZA 5.0)

Genes assigned to this bin (8):
Dinv25509, Dinv44349, Dinv19082, Dinv19672, Dinv33071, Dinv13016, Dinv29723, Dinv42432

MapMan bin: Carbohydrate metabolism > sucrose metabolism > degradation > sucrose synthase
Identifier: 3.1.4.2
Parent bin: Carbohydrate metabolism > sucrose metabolism > degradation
